Thiamine metabolism - Tarenaya hassleriana (spider flower)
KEGG pathway thj00730
Organism: Tarenaya hassleriana (spider flower) (Eukaryotes > Plants > Eudicots > Caper family)
Projected from a reference pathway through KEGG orthologs, so not all of it need apply to this organism.
Class: Metabolism > Metabolism of cofactors and vitamins

## Thiamine biosynthesis, plants, AIR (+ NAD+) => TMP/thiamine/TPP (module M00897, complete in this genome)
Step 1: Glycine + NAD+ => ADP-5-ethyl-4-methylthiazole-2-carboxylate. NAD+ + Glycine + [Protein]-L-cysteine <=> ADP-5-ethyl-4-methylthiazole-2-carboxylate + Nicotinamide + [Protein]-dehydroalanine + 3 H2O (R10685, EC 2.4.2.60). Catalysed by cysteine-dependent adenosine diphosphate thiazole synthase: 104817652.
Step 2: ADP-5-ethyl-4-methylthiazole-2-carboxylate => 2-(2-Carboxy-4-methylthiazol-5-yl)ethyl phosphate. Reaction R10711. No gene is listed for this step.
Step 3: New starting compound: Aminoimidazole ribotide => 4-Amino-2-methyl-5-(phosphooxymethyl)pyrimidine. Aminoimidazole ribotide + S-Adenosyl-L-methionine <=> 4-Amino-2-methyl-5-(phosphooxymethyl)pyrimidine + 5'-Deoxyadenosine + L-Methionine + Formate + CO (R03472, EC 4.1.99.17). Catalysed by phosphomethylpyrimidine synthase: 104800721.
Step 4: 4-Amino-2-methyl-5-(phosphooxymethyl)pyrimidine => 4-Amino-5-hydroxymethyl-2-methylpyrimidine diphosphate. ATP + 4-Amino-2-methyl-5-(phosphooxymethyl)pyrimidine <=> ADP + 4-Amino-5-hydroxymethyl-2-methylpyrimidine diphosphate (R04509, EC 2.7.4.7). Catalysed by hydroxymethylpyrimidine kinase / phosphomethylpyrimidine kinase / thiamine-phosphate diphosphorylase: 104806870.
Step 5: 4-Amino-5-hydroxymethyl-2-methylpyrimidine diphosphate + 2-(2-Carboxy-4-methylthiazol-5-yl)ethyl phosphate => Thiamin monophosphate. 4-Amino-5-hydroxymethyl-2-methylpyrimidine diphosphate + 2-(2-Carboxy-4-methylthiazol-5-yl)ethyl phosphate <=> Thiamin monophosphate + Diphosphate + CO2 (R10712, EC 2.5.1.3). Catalysed by hydroxymethylpyrimidine kinase / phosphomethylpyrimidine kinase / thiamine-phosphate diphosphorylase: 104806870.
Step 6: Thiamin monophosphate => Thiamine. Thiamin monophosphate + H2O <=> Thiamine + Orthophosphate (R02135, EC 3.1.3.100). Catalysed by ribosome biogenesis GTPase / thiamine phosphate phosphatase: 104807593; thiamine phosphate phosphatase / amino-HMP aminohydrolase: 104821538, 104823789.
Step 7: Thiamine => Thiamin diphosphate. ATP + Thiamine <=> AMP + Thiamin diphosphate (R00619, EC 2.7.6.2). Catalysed by thiamine pyrophosphokinase: 104825974.

## Thiamine salvage pathway, HMP/HET => TMP (module M00899, complete in this genome)
Step 1: 5-(2-Hydroxyethyl)-4-methylthiazole => 4-Methyl-5-(2-phosphooxyethyl)thiazole. ATP + 5-(2-Hydroxyethyl)-4-methylthiazole <=> ADP + 4-Methyl-5-(2-phosphooxyethyl)thiazole (R04448, EC 2.7.1.50). Catalysed by hydroxyethylthiazole kinase: 104808732.
Step 2: New starting compound: 4-Amino-5-hydroxymethyl-2-methylpyrimidine => 4-Amino-2-methyl-5-(phosphooxymethyl)pyrimidine. ATP + 4-Amino-5-hydroxymethyl-2-methylpyrimidine <=> ADP + 4-Amino-2-methyl-5-(phosphooxymethyl)pyrimidine (R03471, EC 2.7.1.49). Catalysed by hydroxymethylpyrimidine kinase / phosphomethylpyrimidine kinase / thiamine-phosphate diphosphorylase: 104806870.
Step 3: 4-Amino-2-methyl-5-(phosphooxymethyl)pyrimidine => 4-Amino-5-hydroxymethyl-2-methylpyrimidine diphosphate. Reaction R04509 (104806870), as in step 4 of module M00897.
Step 4: 4-Amino-5-hydroxymethyl-2-methylpyrimidine diphosphate + 4-Methyl-5-(2-phosphooxyethyl)thiazole => Thiamin monophosphate. 4-Amino-5-hydroxymethyl-2-methylpyrimidine diphosphate + 4-Methyl-5-(2-phosphooxyethyl)thiazole <=> Diphosphate + Thiamin monophosphate (R03223, EC 2.5.1.3). Catalysed by hydroxymethylpyrimidine kinase / phosphomethylpyrimidine kinase / thiamine-phosphate diphosphorylase: 104806870.

## Further reactions
- Thiamin diphosphate => Thiamin monophosphate. Thiamin diphosphate + H2O <=> Thiamin monophosphate + Orthophosphate (R00615, EC 3.6.1.15, 3.6.1.-). Catalysed by nucleoside-triphosphatase: 104826441; ribosome biogenesis GTPase / thiamine phosphate phosphatase: 104807593.
- Thiamin diphosphate => Thiamin triphosphate. Thiamin diphosphate + ADP <=> Thiamin triphosphate + AMP (R11319, EC 2.7.4.3). Catalysed by adenylate kinase: 104798951, 104807203, 104802376, 104811598, 104824241, 104823444, 104815399, 104825011.
- N-Formyl-4-amino-5-aminomethyl-2-methylpyrimidine => 4-Amino-5-aminomethyl-2-methylpyrimidine. N-Formyl-4-amino-5-aminomethyl-2-methylpyrimidine + H2O <=> 4-Amino-5-aminomethyl-2-methylpyrimidine + Formate (R11313, EC 3.5.1.-). Catalysed by formylaminopyrimidine deformylase / aminopyrimidine aminohydrolase: 104802603.
- 4-Amino-5-aminomethyl-2-methylpyrimidine => 4-Amino-5-hydroxymethyl-2-methylpyrimidine. 4-Amino-5-aminomethyl-2-methylpyrimidine + H2O <=> 4-Amino-5-hydroxymethyl-2-methylpyrimidine + Ammonia (R09993, EC 3.5.99.-). Catalysed by formylaminopyrimidine deformylase / aminopyrimidine aminohydrolase: 104802603; thiamine phosphate phosphatase / amino-HMP aminohydrolase: 104821538, 104823789.
- D-Glyceraldehyde 3-phosphate + Pyruvate => 1-Deoxy-D-xylulose 5-phosphate. Pyruvate + D-Glyceraldehyde 3-phosphate <=> 1-Deoxy-D-xylulose 5-phosphate + CO2 (R05636, EC 2.2.1.7). Catalysed by 1-deoxy-D-xylulose-5-phosphate synthase: 104799226, 104802565, 104820232, 104821763.
- [Enzyme]-cysteine + L-Cysteine => [Enzyme]-S-sulfanylcysteine. [Enzyme]-cysteine + L-Cysteine <=> [Enzyme]-S-sulfanylcysteine + L-Alanine (R07460, EC 2.8.1.7). Catalysed by cysteine desulfurase: 104798404, 104817643.

## Modules complete in this genome
- Thiamine biosynthesis, plants, AIR (+ NAD+) => TMP/thiamine/TPP (M00897)
- Thiamine salvage pathway, HMP/HET => TMP (M00899)
